LBH: predicted functional interactions
Reactome functional interaction network. Organism: Homo sapiens.

LBH has a predicted functional interaction (classifier score) with CRYAB (0.91).